A KEGG organism pathway
Organism: Fundicoccus culcitae (Prokaryotes > Bacteria > Bacilli > Fundicoccus)
The steps and any description are KEGG's general ones. This genome's genes are matched to them by orthology.

[Reactions]
  Digalactosylceramide => Galactosylceramide. Digalactosylceramide + H2O <=> Galactosylceramide + D-Galactose (R04019, EC 3.2.1.22). Catalysed by alpha-galactosidase: NRE15_03705, NRE15_05500.
  Glucosylceramide => N-Acylsphingosine. Glucosylceramide + H2O <=> D-Glucose + N-Acylsphingosine (R01498, EC 3.2.1.45). Catalysed by glucosylceramidase: NRE15_09620.
  Lactosylceramide => Glucosylceramide. Lactosylceramide + H2O <=> Glucosylceramide + D-Galactose (R03355, EC 3.2.1.23). Catalysed by beta-galactosidase: NRE15_03695, NRE15_06535.
  Gangliotriaosylceramide-II3 sulfate => Lactosylceramide sulfate. Gangliotriaosylceramide-II3 sulfate + H2O <=> Lactosylceramide sulfate + N-Acetyl-D-galactosamine (R12963, EC 3.2.1.52). Catalysed by hexosaminidase: NRE15_02050, NRE15_05125.
  GM4 => Galactosylceramide. Galactosylceramide + N-Acetylneuraminate <=> GM4 + H2O (R04018, EC 3.2.1.18). Catalysed by sialidase-1: NRE15_06465, NRE15_06470.
  Globoside => alpha-D-Galactosyl-(1->4)-beta-D-galactosyl-(1->4)-beta-D-glucosyl-(1<->1)-ceramide. alpha-D-Galactosyl-(1->4)-beta-D-galactosyl-(1->4)-beta-D-glucosyl-(1<->1)-ceramide + N-Acetyl-D-galactosamine <=> Globoside + H2O (R04184, EC 3.2.1.52). Catalysed by hexosaminidase: NRE15_02050, NRE15_05125.
  alpha-D-Galactosyl-(1->4)-beta-D-galactosyl-(1->4)-beta-D-glucosyl-(1<->1)-ceramide => Lactosylceramide. alpha-D-Galactosyl-(1->4)-beta-D-galactosyl-(1->4)-beta-D-glucosyl-(1<->1)-ceramide + H2O <=> D-Galactose + Lactosylceramide (R03618, EC 3.2.1.22). Catalysed by alpha-galactosidase: NRE15_03705, NRE15_05500.
  N-Acetyl-D-galactosaminyl-(N-acetylneuraminyl)-D-galactosyl-D-glucosylceramide => GM3. N-Acetyl-D-galactosaminyl-(N-acetylneuraminyl)-D-galactosyl-D-glucosylceramide + H2O <=> GM3 + N-Acetyl-D-galactosamine (R04586, EC 3.2.1.52). Catalysed by hexosaminidase: NRE15_02050, NRE15_05125.
  GM3 => Lactosylceramide. Lactosylceramide + N-Acetylneuraminate <=> GM3 + H2O (R03491, EC 3.2.1.18). Catalysed by sialidase-1: NRE15_06465, NRE15_06470.
  GA2 => Lactosylceramide. GA2 + H2O <=> Lactosylceramide + N-Acetyl-D-galactosamine (R03492, EC 3.2.1.52). Catalysed by hexosaminidase: NRE15_02050, NRE15_05125.
  D-Glucosylsphingosine => Sphingosine. D-Glucosylsphingosine + H2O <=> D-Glucose + Sphingosine (R13178, EC 3.2.1.45). Catalysed by glucosylceramidase: NRE15_09620.

This pathway is Sphingolipid metabolism - Fundicoccus culcitae.
KEGG pathway fct00600
Class: Metabolism > Lipid metabolism
